5-phospho-alpha-D-ribose 1-diphosphate biosynthesis in Streptomyces montanus

Class: Metabolic intermediate biosynthesis. Proteins placed by automatic annotation (unreviewed entries).

Sub-pathway: 5-phospho-alpha-D-ribose 1-diphosphate from D-ribose 5-phosphate (route I)
Step 1 of 1: ribose-phosphate diphosphokinase (EC 2.7.6.1). Genes: prs (FE633_41540, A0A5R9FE32)
  D-ribose 5-phosphate + ATP = 5-phospho-alpha-D-ribose 1-diphosphate + AMP + H(+) [RHEA:15609]
